Organism: Chromatocurvus halotolerans. Proteins placed by automatic annotation (unreviewed entries).

Member: anhydro-N-acetylmuramic acid kinase (EC 2.7.1.170). Genes: anmK (EV688_12047, A0A4R2KEF2)
  1,6-anhydro-N-acetyl-beta-muramate + ATP + H2O = N-acetyl-D-muramate 6-phosphate + ADP + H(+) [RHEA:24952]
Member: UDP-N-acetylmuramate L-alanyl-gamma-D-glutamyl-meso-2,6-diaminoheptanedioate ligase (EC 6.3.2.45). Genes: mpl (EV688_11018, A0A4R2KV67)
  UDP-N-acetyl-alpha-D-muramate + L-alanyl-gamma-D-glutamyl-meso-2,6-diaminopimelate + ATP = UDP-N-acetyl-alpha-D-muramoyl-L-alanyl-gamma-D-glutamyl-meso-2,6-diaminopimelate + ADP + phosphate + H(+) [RHEA:29563]

Pathway: peptidoglycan recycling (cell wall biogenesis) in Chromatocurvus halotolerans.
